Pathway: Cationic antimicrobial peptide (CAMP) resistance - Vibrio sp. EJY3
KEGG pathway vej01503
Organism: Vibrio sp. EJY3 (Prokaryotes > Bacteria > other Gammaproteobacteria > Vibrio)
The steps and any description are KEGG's general ones. This genome's genes are matched to them by orthology.
Class: Human Diseases > Drug resistance: antimicrobial

Interactions and regulation (reference wiring, genes placed by orthology)
* Key: -> activation, -| inhibition, => induced expression, =| repressed expression, --- binding, -+- dissociation, ..> indirect effect, -/- lost interaction, ... state change.
* VEJY3_05710 [sapA] --- VEJY3_05705 [sapB]
* cpxA -> VEJY3_14535 [cpxR]/VEJY3_16271 [cpxR]
* VEJY3_14535 [cpxR]/VEJY3_16271 [cpxR] => VEJY3_14370 [amiABC]; VEJY3_23356 [ldtA_B_C_E]; VEJY3_01960 [degP]; VEJY3_15380 [dsbA]/VEJY3_17411 [dsbA]
* VEJY3_05695 [sapD] --- VEJY3_05705 [sapB]
* VEJY3_05690 [sapF] --- VEJY3_05700 [sapC]
* VEJY3_00180 [acrA] group (VEJY3_00180 [acrA], VEJY3_04315 [acrA], VEJY3_05365 [acrA], VEJY3_17681 [acrA], VEJY3_19686 [acrA]) --- VEJY3_00175 [acrB] group (VEJY3_00175 [acrB], VEJY3_04320 [acrB], VEJY3_05370 [acrB], VEJY3_17686 [acrB], VEJY3_19681 [acrB])
* the complex of VEJY3_00180 [acrA] group + VEJY3_00175 [acrB] group --- tolC/VEJY3_07955 [tolC]
* VEJY3_12015 [lpxA] -> KDO2-lipid A

Genes
* VEJY3_17391: hypothetical protein [K03760; EC 2.7.8.43]
* VEJY3_05710: peptide ABC transporter substrate-binding protein [K19226]
* VEJY3_05705: peptide ABC transporter permease [K19227]
* VEJY3_05700: peptide ABC transporter permease [K19228]
* VEJY3_05695: peptide ABC transporter, ATP-binding protein [K19229]
* VEJY3_05690: peptide transport system ATP-binding protein SapF [K19230]
* cpxA (VEJY3_14540): two-component sensor protein [K07640; EC 2.7.13.3]
* VEJY3_14535: copper-sensing two-component system response regulator CpxR [K07662]
* VEJY3_16271: transcriptional regulator CpxR [K07662]
* VEJY3_14370: N-acetylmuramoyl-L-alanine amidase [K01448; EC 3.5.1.28]
* VEJY3_23356: hypothetical protein [K19236]
* VEJY3_01960: outer membrane stress sensor protease DegQ [K04771; EC 3.4.21.107]
* VEJY3_15380: periplasmic thiol:disulfide interchange protein DsbA [K03673; EC 1.8.4.15]
* VEJY3_17411: thiol:disulfide interchange protein DsbA [K03673; EC 1.8.4.15]
* VEJY3_12255: peptidyl-prolyl cis-trans isomerase
* VEJY3_00180: hypothetical protein [K03585]
* VEJY3_04315: hypothetical protein [K03585]
* VEJY3_05365: membrane fusion protein of RND family multidrug efflux pump [K03585]
* VEJY3_17681: membrane-fusion protein [K03585]
* VEJY3_19686: AcrA/AcrE family protein [K03585]
* VEJY3_00175: hypothetical protein [K18138]
* VEJY3_04320: hypothetical protein [K18138]
* VEJY3_05370: acridine efflux pump [K18138]
* VEJY3_17686: acriflavin resistance protein [K18138]
* VEJY3_19681: AcrB/AcrD/AcrF family cation efflux system [K18138]
* tolC (VEJY3_01920): outer membrane channel protein [K12340]
* VEJY3_07955: hypothetical protein [K12340]
* VEJY3_12015: UDP-N-acetylglucosamine acyltransferase [K00677; EC 2.3.1.129]
